Organism: Panicum virgatum
Source: PlantRegMap
Method: promoter motif matches that lie in conserved elements or pass the FunTFBS conservation filter

Targets with a functional binding site (FunTFBS) (64):
Pavir.J361400, Pavir.1NG279500, Pavir.3KG242000, Pavir.7KG225000, Pavir.3KG480700, Pavir.2NG065700, Pavir.9KG378400, Pavir.6NG341400, Pavir.8NG206300, Pavir.J582100, Pavir.4NG319400, Pavir.6KG087200, Pavir.9NG499800, Pavir.8KG053700, Pavir.5NG501600, Pavir.1NG269200, Pavir.2NG283000, Pavir.8KG396100, Pavir.J311000, Pavir.6KG314000, Pavir.9NG267800, Pavir.1NG356500, Pavir.J281400, Pavir.3NG031500, Pavir.2KG110600,
Pavir.3KG480800, Pavir.3NG032100, Pavir.J591300, Pavir.2NG484300, Pavir.5NG473800, Pavir.J160600, Pavir.4NG203800, Pavir.7KG102900, Pavir.8KG070600, Pavir.9NG414400, Pavir.8NG131900, Pavir.2NG465800, Pavir.1KG512300, Pavir.1KG094200, Pavir.J361300, Pavir.6NG344800, Pavir.2NG168200, Pavir.6KG342800, Pavir.J265100, Pavir.3NG171100, Pavir.4NG148900, Pavir.5NG585700, Pavir.4NG237100, Pavir.J235900, Pavir.9KG009400,
Pavir.3KG199600, Pavir.3NG210800, Pavir.9KG467200, Pavir.6KG094000, Pavir.7NG094900, Pavir.5KG309800, Pavir.3NG210700, Pavir.J059600, Pavir.4NG274700, Pavir.4KG194800, Pavir.9NG227700, Pavir.2KG554900, Pavir.9NG003400, Pavir.1NG504200

Targets with a motif in a conserved element (142):
Pavir.1KG375500, Pavir.3KG498500, Pavir.1NG036200, Pavir.5NG032800, Pavir.2KG103200, Pavir.1KG031500, Pavir.7KG429400, Pavir.J068000, Pavir.1KG374000, Pavir.9KG079800, Pavir.5KG703400, Pavir.J392900, Pavir.8KG382700, Pavir.1NG096400, Pavir.9NG486500, Pavir.3KG176000, Pavir.3NG048900, Pavir.9NG362600, Pavir.2NG590000, Pavir.3NG149800, Pavir.5KG088200, Pavir.1NG020600, Pavir.9NG325300, Pavir.3NG302000, Pavir.8NG210900,
Pavir.3NG193800, Pavir.9KG249300, Pavir.9NG386600, Pavir.2KG039500, Pavir.1NG507300, Pavir.1KG417600, Pavir.3NG315000, Pavir.8KG332800, Pavir.7NG089800, Pavir.3KG050700, Pavir.5NG154200, Pavir.5KG732900, Pavir.9KG385300, Pavir.6KG014200, Pavir.2NG319600, Pavir.3KG070900, Pavir.J425200, Pavir.9NG225300, Pavir.2NG634400, Pavir.7NG288600, Pavir.5NG344500, Pavir.3KG231500, Pavir.6KG012200, Pavir.7NG011600, Pavir.2KG038400,
Pavir.6KG117000, Pavir.5NG426000, Pavir.J642800, Pavir.1NG423800, Pavir.9NG740700, Pavir.1KG453400, Pavir.7NG054700, Pavir.3KG177700, Pavir.4NG239000, Pavir.2NG199800, Pavir.8NG004500, Pavir.9KG018400, Pavir.5KG669600, Pavir.2KG319000, Pavir.5NG096700, Pavir.3KG370800, Pavir.7NG392400, Pavir.9KG297400, Pavir.2KG258000, Pavir.6KG230800, Pavir.8NG109600, Pavir.5KG566600, Pavir.3KG344900, Pavir.3KG502400, Pavir.4NG332800,
Pavir.1NG473800, Pavir.5KG434300, Pavir.J570200, Pavir.6KG113000, Pavir.6KG405800, Pavir.6KG065100, Pavir.5NG040900, Pavir.1NG212700, Pavir.9KG003400, Pavir.9KG642600, Pavir.7NG182000, Pavir.8KG211500, Pavir.7NG373900, Pavir.3KG355000, Pavir.1NG398400, Pavir.4KG267700, Pavir.8KG092300, Pavir.1NG429800, Pavir.9NG716700, Pavir.3KG188100, Pavir.5KG057100, Pavir.2NG452200, Pavir.1NG226200, Pavir.3KG160000, Pavir.9KG621300,
Pavir.3NG066600, Pavir.9KG006000, Pavir.9NG822200, Pavir.5KG267200, Pavir.5NG128800, Pavir.4NG325700, Pavir.7KG326400, Pavir.5KG263300, Pavir.7NG093000, Pavir.1NG539600, Pavir.9NG378600, Pavir.9KG389000, Pavir.J499800, Pavir.8KG394800, Pavir.J520000, Pavir.3KG174300, Pavir.9KG608800, Pavir.5KG601200, Pavir.9KG208800, Pavir.7KG076500, Pavir.9NG522800, Pavir.2KG237200, Pavir.8NG247900, Pavir.5KG151400, Pavir.9KG472100,
Pavir.5NG211100, Pavir.1NG346300, Pavir.2NG452600, Pavir.2NG610300, Pavir.6NG128800, Pavir.6KG082300, Pavir.9NG666800, Pavir.6KG052300, Pavir.3KG389700, Pavir.4NG148200, Pavir.5NG061300, Pavir.2NG228400, Pavir.5KG689200, Pavir.3NG103300, Pavir.5NG128700, Pavir.9NG442400, Pavir.9KG630200

Regulon: Pavir.7NG239600 targets
